AGORA2 Streptococcus thermophilus ND03: CoA synthesis
Organism: Streptococcus thermophilus ND03
10 reactions and 9 genes.

reaction | equation | compartment | EC | gene rule | PMID
2DHPL: 2 dehydropantoate formaldehyde lyase 3 methyl 2 oxobutanoate forming | 2-Dehydropantoate <-> 3-methyl-2-oxobutanoate + formaldehyde | cytosol | - | STND_RS00265 | -
ACPS1: acyl-carrier protein synthase | apoprotein + CoA -> acyl carrier protein + H+ + adenosine 3,5-bismonophosphate(4-) | cytosol | 2.7.8.7 | STND_RS08170 | -
DPR: 2-dehydropantoate 2-reductase | 2-Dehydropantoate + H+ + NADPH -> NADP+ + (R)-Pantoate | cytosol | 1.1.1.169 | 767463.3.104.peg | -
PNTK: Pantothenate Kinase | ATP + (R)-Pantothenate -> D-4-Phosphopantothenate + ADP + H+ | cytosol | 2.7.1.33 | 767463.3.839_7.peg | -
PPNCL3: Phosphopantothenate-Cysteine Ligase | D-4-Phosphopantothenate + ATP + L-cysteine -> N-((R)-4-Phosphopantothenoyl)-L-cysteine + AMP + H+ + Diphosphate | cytosol | 6.3.2.-, 6.3.2.5 | STND_RS04000 | -
PPCDC: Phosphopantothenoylcysteine Decarboxylase | N-((R)-4-Phosphopantothenoyl)-L-cysteine + H+ -> CO2 + Pantetheine 4-phosphate | cytosol | 4.1.1.36 | 767463.3.828.peg | -
PTPAT: Phosphopantetheine Adenylyltransferase (Ec 2.7.7.3) | ATP + H+ + Pantetheine 4-phosphate -> Dephospho-CoA + Diphosphate | cytosol | - | 767463.3.1679_15.peg | -
DPCOAK: Dephospho Coenzyme A Kinase | ATP + Dephospho-CoA -> ADP + CoA + H+ | cytosol | 2.7.1.24 | 767463.3.665_12.peg | -
r0578: ATP:Pantothenate 4-Phosphotransferase | ATP + pantetheine <-> ADP + H+ + Pantetheine 4-phosphate | cytosol | 2.7.1.33 | 767463.3.839_7.peg | -
r0671: (R)-4-Phosphopantothenate:L-Cysteine Ligase Ec:6.3.2.5 | D-4-Phosphopantothenate + CTP + L-cysteine -> N-((R)-4-Phosphopantothenoyl)-L-cysteine + CMP + H+ + Diphosphate | cytosol | 6.3.2.5 | 767463.3.829.peg | -

Genes: STND_RS00265, STND_RS08170, 767463.3.665_12.peg, 767463.3.104.peg, 767463.3.839_7.peg, 767463.3.828.peg, STND_RS04000, 767463.3.1679_15.peg, 767463.3.829.peg